One subsystem of 2518162.3 (emmamglass/ProbioticsAndWomensHealth), a genome-scale metabolic model of Peptacetobacter hominis: 12 reactions and 11 genes.
The model file names no subsystems; reactions are grouped by the subsystem or pathway that their identifiers have in BiGG, VMH, KEGG or MetaCyc, so a group may be only a fragment of its pathway.
Gene identifiers with a prefix, such as phx:KGNDJEFE_00082, appear to be sequence matches in KEGG and can belong to other species.

1. 2-C-methyl-D-erythritol 2,4-cyclodiphosphate synthase, EC 4.6.1.12
   2-C-methyl-D-erythritol2-4-cyclodiphosphate + CMP -> 2-phospho-4--cytidine5-diphospho-2-C-methyl-D-erythritol  (cytosol)
   Genes: phx:KGNDJEFE_00082

2. Cdp-Me Kinase, EC 2.7.1.148
   4--cytidine5-diphospho-2-C-methyl-D-erythritol + ATP <-> ADP + H+ + 2-phospho-4--cytidine5-diphospho-2-C-methyl-D-erythritol  (cytosol)
   Genes: phx:KGNDJEFE_00011

3. 1-Deoxy-D-xylulose-5-phosphate isomeroreductase, EC 1.1.1.267
   2-C-methyl-D-erythritol4-phosphate + NADP <-> NADPH + H+ + 1-deoxy-D-xylulose5-phosphate  (cytosol)
   Genes: phx:KGNDJEFE_01422

4. (E)-4-hydroxy-3-methylbut-2-en-1-yl-diphosphate:oxidized ferredoxin, EC 1.17.7.1
   2 H+ + 2-C-methyl-D-erythritol2-4-cyclodiphosphate + 2 Reducedferredoxin <-> H2O + 1-Hydroxy-2-methyl-2-butenyl 4-diphosphate + 2 Oxidizedferredoxin  (cytosol)
   Genes: phx:KGNDJEFE_01420

5. (E)-4-hydroxy-3-methylbut-2-en-1-yl diphosphate reductase, EC 1.17.1.2
   1-Hydroxy-2-methyl-2-butenyl 4-diphosphate + NADH + H+ -> DMAPP + H2O + NAD  (cytosol)
   Genes: tfr:BR63_04245 or phx:KGNDJEFE_01306 or sth:STH1670

6. (2E,6E)-farnesyl diphosphate synthetase, EC 2.5.1.1
   Isopentenyldiphosphate + DMAPP -> PPi + H+ + Geranyldiphosphate  (cytosol)
   Genes: phx:KGNDJEFE_00928

7. (2E,6E)-farnesyl diphosphate synthase, EC 2.5.1.10
   Geranyldiphosphate + Isopentenyldiphosphate -> Farnesyldiphosphate + PPi + H+  (cytosol)
   Genes: phx:KGNDJEFE_00928

8. Trans,Trans-Farnesyl-Diphosphate:Isopentenyl-Diphosphate Farnesyltranstransferase, EC 2.5.1.29
   Isopentenyldiphosphate + Farnesyldiphosphate -> Geranylgeranyl diphosphate + PPi + H+  (cytosol)
   Genes: phx:KGNDJEFE_00928

9. Heppp Synthase, EC 2.5.1.30
   4 Isopentenyldiphosphate + Farnesyldiphosphate -> all-trans-Heptaprenyl diphosphate + 4 PPi + 4 H+  (cytosol)
   Genes: phx:KGNDJEFE_00514 or sth:STH903

10. Isopentenyl-diphosphate delta3-delta2-isomerase, EC 5.3.3.2
   Isopentenyldiphosphate <-> DMAPP  (cytosol)

11. (E)-4-hydroxy-3-methylbut-2-en-1-yl diphosphate reductase, EC 1.17.1.2
   NADPH + H+ + 1-Hydroxy-2-methyl-2-butenyl 4-diphosphate -> Isopentenyldiphosphate + H2O + NADP  (cytosol)
   Genes: tfr:BR63_04245 or phx:KGNDJEFE_01306 or sth:STH1670

12. Di-Trans,Poly-Cis-Decaprenyl-Diphosphate:Isopentenyl-Diphosphate, EC 2.5.1.31
   trans,trans,cis-Geranylgeranyl diphosphate + 7 Isopentenyldiphosphate -> Bactoprenyl diphosphate + 7 PPi + 7 H+  (cytosol)
   Genes: phx:KGNDJEFE_01426

Subsystem: Terpenoid backbone biosynthesis